Organism: Cryptobacterium curtum DSM 15641. Proteins placed by automatic annotation (unreviewed entries).

Other members. Genes: Ccur_11070 (C7MPF7)

Pathway: L-methionine biosynthesis via salvage pathway (amino-acid biosynthesis) in Cryptobacterium curtum DSM 15641.
